GDP-L-fucose biosynthesis via de novo pathway in Laticauda laticaudata

Class: Nucleotide-sugar biosynthesis. Proteins placed by automatic annotation (unreviewed entries).

Sub-pathway: GDP-L-fucose from GDP-alpha-D-mannose
Step 1 of 2: GDP-mannose 4,6-dehydratase (EC 4.2.1.47). Genes: GMDS (A0A8C5RCM8)
  GDP-alpha-D-mannose = GDP-4-dehydro-alpha-D-rhamnose + H2O [RHEA:23820]
